One subsystem of EMBL GEMs Mesonia phycicola DSM 21425, a genome-scale metabolic model of Mesonia phycicola DSM 21425: 24 reactions and 20 genes.
The model file names no subsystems; reactions are grouped by the subsystem or pathway that their identifiers have in BiGG, VMH, KEGG or MetaCyc, so a group may be only a fragment of its pathway.

1. Adenylosuccinate synthase, EC 6.3.4.4
   L-Aspartate + GTP + IMP => N6-(1,2-Dicarboxyethyl)-AMP + GDP + 2 H+ + Phosphate  (cytosol)
   Genes: WP_073151343.1

2. Adenylsuccinate lyase, EC 4.3.2.2
   N6-(1,2-Dicarboxyethyl)-AMP <=> AMP + Fumarate  (cytosol)
   Genes: WP_073149719.1

3. Adenylosuccinate lyase, EC 4.3.2.2
   (S)-2-[5-Amino-1-(5-phospho-D-ribosyl)imidazole-4-carboxamido]succinate <=> 5-Amino-1-(5-Phospho-D-ribosyl)imidazole-4-carboxamide + Fumarate  (cytosol)
   Genes: WP_073149719.1

4. Phosphoribosylaminoimidazolecarboxamide formyltransferase, EC 2.1.2.3
   10-Formyltetrahydrofolate + 5-Amino-1-(5-Phospho-D-ribosyl)imidazole-4-carboxamide <=> 5-Formamido-1-(5-phospho-D-ribosyl)imidazole-4-carboxamide + 5,6,7,8-Tetrahydrofolate  (cytosol)
   Genes: WP_073153038.1

5. IMP cyclohydrolase, EC 3.5.4.10
   H2O + IMP <=> 5-Formamido-1-(5-phospho-D-ribosyl)imidazole-4-carboxamide  (cytosol)
   Genes: WP_073153038.1

6. Phosphoribosylglycinamide formyltransferase, EC 2.1.2.2
   10-Formyltetrahydrofolate + N1-(5-Phospho-D-ribosyl)glycinamide <=> N2-Formyl-N1-(5-phospho-D-ribosyl)glycinamide + H+ + 5,6,7,8-Tetrahydrofolate  (cytosol)
   Genes: WP_073149135.1

7. Phosphoribosylformylglycinamidine synthase, EC 6.3.5.3
   ATP + N2-Formyl-N1-(5-phospho-D-ribosyl)glycinamide + L-Glutamine + H2O => ADP + 2-(Formamido)-N1-(5-phospho-D-ribosyl)acetamidine + L-Glutamate + H+ + Phosphate  (cytosol)
   Genes: WP_073148622.1

8. Phosphoribosylaminoimidazole synthase, EC 6.3.3.1
   ATP + 2-(Formamido)-N1-(5-phospho-D-ribosyl)acetamidine => ADP + 5-amino-1-(5-phospho-D-ribosyl)imidazole + 2 H+ + Phosphate  (cytosol)
   Genes: WP_073149211.1 or WP_073152678.1

9. Phosphoribosylaminoimidazole carboxylase, EC 6.3.4.18
   5-amino-1-(5-phospho-D-ribosyl)imidazole + ATP + Bicarbonate => 5-phosphoribosyl-5-carboxyaminoimidazole + ADP + H+ + Phosphate  (cytosol)
   Genes: WP_073151140.1

10. Phosphoribosylaminoimidazole carboxylase (mutase rxn), EC 5.4.99.18
   5-amino-1-(5-phospho-D-ribosyl)imidazole-4-carboxylate <=> 5-phosphoribosyl-5-carboxyaminoimidazole  (cytosol)
   Genes: WP_073151140.1

11. Aspartate carbamoyltransferase, EC 2.1.3.2
   L-Aspartate + Carbamoyl phosphate => N-Carbamoyl-L-aspartate + H+ + Phosphate  (cytosol)
   Genes: WP_073148321.1

12. Dihydroorotase, EC 3.5.2.3
   (S)-Dihydroorotate + H2O <=> N-Carbamoyl-L-aspartate + H+  (cytosol)
   Genes: WP_073149646.1 or WP_073152883.1

13. CTP synthase (glutamine), EC 6.3.4.2
   ATP + L-Glutamine + H2O + UTP => ADP + CTP + L-Glutamate + 2 H+ + Phosphate  (cytosol)
   Genes: WP_073149914.1

14. Dihydoorotic acid dehydrogenase (quinone8)
   (S)-Dihydroorotate + Ubiquinone-8 => Orotate + Ubiquinol-8  (cytosol)
   Genes: WP_073152567.1

15. Orotate phosphoribosyltransferase, EC 2.4.2.10
   Orotidine 5'-phosphate + Diphosphate <=> Orotate + 5-Phospho-alpha-D-ribose 1-diphosphate  (cytosol)
   Genes: WP_073147289.1

16. Glutamine phosphoribosyldiphosphate amidotransferase, EC 2.4.2.14
   L-Glutamine + H2O + 5-Phospho-alpha-D-ribose 1-diphosphate => L-Glutamate + Diphosphate + 5-Phospho-beta-D-ribosylamine  (cytosol)
   Genes: WP_073149144.1

17. Phosphoribosylglycinamide synthase, EC 6.3.4.13
   ATP + Glycine + 5-Phospho-beta-D-ribosylamine <=> ADP + N1-(5-Phospho-D-ribosyl)glycinamide + H+ + Phosphate  (cytosol)
   Genes: WP_073149211.1

18. Dihydroorotic acid (menaquinone-8)
   (S)-Dihydroorotate + Menaquinone 8 => Menaquinol 8 + Orotate  (cytosol)
   Genes: WP_073152567.1

19. IMP dehydrogenase, EC 1.1.1.205
   H2O + IMP + Nicotinamide adenine dinucleotide => H+ + Nicotinamide adenine dinucleotide - reduced + Xanthosine 5'-phosphate  (cytosol)
   Genes: WP_073152536.1

20. GMP synthase, EC 6.3.5.2
   ATP + Ammonium + Xanthosine 5'-phosphate => AMP + GMP + 2 H+ + Diphosphate  (cytosol)
   Genes: WP_073149937.1

21. Guanylate kinase  GMPdATP, EC 2.7.4.8
   DATP + GMP <=> DADP + GDP  (cytosol)
   Genes: WP_073149036.1

22. GMP synthase, EC 6.3.5.2
   ATP + L-Glutamine + H2O + Xanthosine 5'-phosphate => AMP + L-Glutamate + GMP + 2 H+ + Diphosphate  (cytosol)
   Genes: WP_073149937.1

23. Orotidine-5'-phosphate decarboxylase, EC 4.1.1.23
   H+ + Orotidine 5'-phosphate => CO2 + UMP  (cytosol)
   Genes: WP_073152670.1

24. Phosphoribosylaminoimidazolesuccinocarboxamide synthase, EC 6.3.2.6
   5-amino-1-(5-phospho-D-ribosyl)imidazole-4-carboxylate + L-Aspartate + ATP => (S)-2-[5-Amino-1-(5-phospho-D-ribosyl)imidazole-4-carboxamido]succinate + ADP + H+ + Phosphate  (cytosol)
   Genes: WP_073151756.1

Genes: WP_073149719.1, WP_073151343.1, WP_073153038.1, WP_073151140.1, WP_073148321.1, WP_073149914.1, WP_073152567.1, WP_073149646.1, WP_073152883.1, WP_073149135.1, WP_073149036.1, WP_073149144.1, WP_073149937.1, WP_073152536.1, WP_073152670.1, WP_073147289.1, WP_073149211.1, WP_073152678.1, WP_073151756.1, WP_073148622.1

Subsystem: Purine and Pyrimidine Biosynthesis